Ribosome 30S subunit in Thermochromatium tepidum ATCC 43061

Genome GCF_009664085.1 (Gammaproteobacteria); 21 of 21 orthologous groups present.

- RpsA, Ribosomal protein S1 (COG0539): E6P07_RS08625 (WP_153975230.1, 560 aa), E6P07_RS12080 (WP_153975839.1, 398 aa)
- RpsB, Ribosomal protein S2 (COG0052): E6P07_RS00105 (WP_211363176.1, 242 aa)
- RpsC, Ribosomal protein S3 (COG0092): E6P07_RS07250 (WP_153974990.1, 225 aa)
- RpsD, Ribosomal protein S4 or related protein (COG0522): E6P07_RS07160 (WP_153974973.1, 206 aa)
- RpsE, Ribosomal protein S5 (COG0098): E6P07_RS07195 (WP_153974979.1, 168 aa)
- RpsF, Ribosomal protein S6 (COG0360): E6P07_RS07820 (WP_153975091.1, 134 aa)
- RpsG, Ribosomal protein S7 (COG0049): E6P07_RS07300 (WP_153975000.1, 156 aa)
- RpsH, Ribosomal protein S8 (COG0096): E6P07_RS07210 (WP_153974982.1, 131 aa)
- RpsI, Ribosomal protein S9 (COG0103): E6P07_RS02540 (WP_153974159.1, 129 aa)
- RpsJ, Ribosomal protein S10 (COG0051): E6P07_RS07285 (WP_153974997.1, 103 aa)
- RpsK, Ribosomal protein S11 (COG0100): E6P07_RS07165 (WP_153974974.1, 129 aa)
- RpsL, Ribosomal protein S12 (COG0048): E6P07_RS07305 (WP_153975001.1, 124 aa)
- RpsM, Ribosomal protein S13 (COG0099): E6P07_RS07170 (WP_153974975.1, 118 aa)
- RpsN, Ribosomal protein S14 (COG0199): E6P07_RS07215 (WP_153974983.1, 101 aa)
- RpsO, Ribosomal protein S15P/S13E (COG0184): E6P07_RS04390 (WP_153974493.1, 89 aa)
- RpsP, Ribosomal protein S16 (COG0228): E6P07_RS08795 (WP_153975257.1, 85 aa)
- RpsQ, Ribosomal protein S17 (COG0186): E6P07_RS07235 (WP_153974987.1, 88 aa)
- RpsR, Ribosomal protein S18 (COG0238): E6P07_RS07815 (WP_153975090.1, 74 aa)
- RpsS, Ribosomal protein S19 (COG0185): E6P07_RS07260 (WP_153974992.1, 92 aa)
- RpsT, Ribosomal protein S20 (COG0268): E6P07_RS11695 (WP_153975772.1, 87 aa)
- RpsU, Ribosomal protein S21 (COG0828): E6P07_RS06545 (WP_153974867.1, 71 aa)
